PpGpp biosynthesis in Bisbaumannia pacifica

Class: Purine metabolism. Proteins placed by automatic annotation (unreviewed entries).

Sub-pathway: ppGpp from GDP
Step 1 of 1: guanosine-3',5'-bis(diphosphate) 3'-diphosphatase (EC 3.1.7.2). Genes: spoT (HPA02_15050, A0A510X718)
  guanosine 3',5'-bis(diphosphate) + H2O = GDP + diphosphate + H(+) [RHEA:14253]
